# Propanoate metabolism - Bacteroides hominis Tbg-22
KEGG pathway bhom00640
Organism: Bacteroides hominis Tbg-22
Projected from a reference pathway through KEGG orthologs, so not all of it need apply to this organism.
Only part of this genome's gene assignments is listed here.
Class: Metabolism > Carbohydrate metabolism

[Reactions]
* (R)-Methylmalonyl-CoA <=> Succinyl-CoA (R00833, EC 5.4.99.2). Catalysed by methylmalonyl-CoA mutase: scpA (OXB14_020470), mutA (OXB14_020475).
* Propanoyl phosphate <=> Propanoyl-CoA. Propanoyl-CoA + Orthophosphate <=> Propanoyl phosphate + CoA (R00921, EC 2.3.1.8). Catalysed by phosphate acetyltransferase: pta (OXB14_005540).
* 2-Oxobutanoate <=> Propanoyl-CoA. 2-Oxobutanoate + CoA <=> Propanoyl-CoA + Formate (R06987, EC 2.3.1.54). Catalysed by formate C-acetyltransferase: pflB (OXB14_009215).
* Enzyme N6-(dihydrolipoyl)lysine => Enzyme N6-(lipoyl)lysine. Enzyme N6-(dihydrolipoyl)lysine + NAD+ <=> Enzyme N6-(lipoyl)lysine + NADH + H+ (R07618, EC 1.8.1.4). Catalysed by dihydrolipoyl dehydrogenase: lpdA (OXB14_003735), lpdA (OXB14_010260).
* Acetyl-CoA => Malonyl-CoA. ATP + Acetyl-CoA + HCO3- <=> ADP + Orthophosphate + Malonyl-CoA (R00742, EC 6.4.1.2). Catalysed by acetyl-CoA carboxylase, biotin carboxylase subunit: accC (OXB14_010215).
* Succinate <=> Succinyl-CoA. ATP + Succinate + CoA <=> ADP + Orthophosphate + Succinyl-CoA (R00405, EC 6.2.1.5). Catalysed by succinyl-CoA synthetase alpha subunit: sucD (OXB14_013625); succinyl-CoA synthetase beta subunit: sucC (OXB14_013630).
* Propane-1,2-diol <=> (S)-Lactaldehyde. Propane-1,2-diol + NAD+ <=> (S)-Lactaldehyde + NADH + H+ (R02257, EC 1.1.1.77). Catalysed by lactaldehyde reductase: fucO (OXB14_004535).
